Pathway: Two-component system - Streptomyces halobius
KEGG pathway shau02020
Organism: Streptomyces halobius (Prokaryotes > Bacteria > Actinomycetota > Streptomyces)
Derived from the reference map by orthology, which does not show that the pathway is active here.
Only part of this genome's gene assignments is listed here.
Class: Environmental Information Processing > Signal transduction

Two-component signal transduction systems enable bacteria to sense, respond, and adapt to changes in their environment or in their intracellular state. Each two-component system consists of a sensor protein-histidine kinase (HK) and a response regulator (RR). In the prototypical two-component pathway, the sensor HK phosphorylates its own conserved His residue in response to a signal(s) in the environment. Subsequently, the phosphoryl group of HK is transferred onto a specific Asp residue on the RR. The activated RR can then effect changes in cellular physiology, often by regulating gene expression. Two-component pathways thus often enable cells to sense and respond to stimuli by inducing changes in transcription.

Interactions and regulation (reference wiring, genes placed by orthology)
* Key: -> activation, -| inhibition, => induced expression, =| repressed expression, --- binding, -+- dissociation, ..> indirect effect, -/- lost interaction, ... state change.
* K9S39_17630 [mtrB] -> mtrA (phosphorylation)
* mtrA => dnaA

Genes
* K9S39_16065: malate dehydrogenase (oxaloacetate-decarboxylating) [K00027; EC 1.1.1.38]
* K9S39_27885: malate dehydrogenase (oxaloacetate-decarboxylating) [K00027; EC 1.1.1.38]
* cydB (K9S39_22325): cytochrome bd ubiquinol oxidase subunit II [K00426; EC 7.1.1.7]
* K9S39_08125: acetyl-CoA C-acetyltransferase [K00626; EC 2.3.1.9]
* K9S39_08230: acetyl-CoA C-acetyltransferase [K00626; EC 2.3.1.9]
* K9S39_15480: acetyl-CoA C-acetyltransferase [K00626; EC 2.3.1.9]
* K9S39_27175: acetyl-CoA C-acetyltransferase [K00626; EC 2.3.1.9]
* K9S39_31380: acetyl-CoA C-acetyltransferase [K00626; EC 2.3.1.9]
* K9S39_37340: acetyl-CoA C-acetyltransferase [K00626; EC 2.3.1.9]
* K9S39_31625: alkaline phosphatase D family protein [K01113; EC 3.1.3.1]
* K9S39_32740: alkaline phosphatase D family protein [K01113; EC 3.1.3.1]
* K9S39_28315: glycoside hydrolase family 6 protein [K01179; EC 3.2.1.4]
* K9S39_16155: glutaminase [K01425; EC 3.5.1.2]
* kdpA (K9S39_13035): potassium-transporting ATPase potassium-binding subunit [K01546]
* kdpB (K9S39_13030): potassium-transporting ATPase ATP-binding subunit [K01547; EC 7.2.2.6]
* kdpC (K9S39_13025): potassium-transporting ATPase KdpC subunit [K01548]
* K9S39_07625: glutamine synthetase [K01915; EC 6.3.1.2]
* K9S39_09330: glutamine synthetase family protein [K01915; EC 6.3.1.2]
* K9S39_31815: glutamine synthetase family protein [K01915; EC 6.3.1.2]
* K9S39_31935: glutamine synthetase beta-grasp domain-containing protein [K01915; EC 6.3.1.2]
* glnA (K9S39_32095): type I glutamate--ammonia ligase [K01915; EC 6.3.1.2]
* K9S39_35080: glutamine synthetase family protein [K01915; EC 6.3.1.2]
* pstS (K9S39_01885): phosphate transport system substrate-binding protein [K02040]
* pstS (K9S39_20105): phosphate transport system substrate-binding protein [K02040]
* cpaB (K9S39_17270): pilus assembly protein CpaB [K02279]
* dnaA (K9S39_22660): chromosomal replication initiator protein [K02313]
* whiG (K9S39_14190): RNA polymerase sigma factor FliA [K02405]
* K9S39_17235: hypothetical protein [K02651]
* K9S39_19440: hypothetical protein [K02651]
* K9S39_17630: HAMP domain-containing histidine kinase [K07654; EC 2.7.13.3]
* mtrA (K9S39_27610): two-component system, OmpR family, response regulator MtrA [K07670]
* K9S39_37610: M15 family metallopeptidase [K08641; EC 3.4.13.22]
* K9S39_15305: cation:dicarboxylase symporter family transporter [K11103]
* K9S39_23700: lanthionine synthetase C family protein [K20484; EC 3.13.2.4]
